One subsystem of EMBL GEMs Hippea maritima DSM 10411, a genome-scale metabolic model of Hippea maritima DSM 10411: 5 reactions.
The model file names no subsystems; reactions are grouped by the subsystem or pathway that their identifiers have in BiGG, VMH, KEGG or MetaCyc, so a group may be only a fragment of its pathway.

1. Stearoyl CoA desaturase  n C180CoA   n C181CoA, EC 1.14.19.1
   H+ + NADPH + O2 + Stearoyl-CoA (n-C18:0CoA) -> 2 H2O + NADP+ + Octadecenoyl-CoA (n-C18:1CoA)  (cytosol)

2. Fatty acid oxidation (octadecanoate)
   ATP + 9 CoA + 8 FAD + 8 H2O + 8 NAD+ + Octadecanoate (n-C18:0) -> 9 Acetyl-CoA + AMP + 8 FADH2 + 8 H+ + 8 NADH + Diphosphate  (cytosol)

3. Fatty acid synthase  n C161
   4 H+ + Malonyl-CoA + 3 NADPH + O2 + Tetradecanoate (n-C14:0) -> CO2 + CoA + 3 H2O + Hexadecenoate (n-C16:1) + 3 NADP+  (cytosol)

4. Fatty acid synthase  n C181
   4 H+ + Hexadecanoate (n-C16:0) + Malonyl-CoA + 3 NADPH + O2 -> CO2 + CoA + 3 H2O + 3 NADP+ + Octadecenoate (n-C18:1)  (cytosol)

5. FAO10
   ATP + 9 CoA + 7 FAD + 8 H2O + 8 NAD+ + Octadecenoate (n-C18:1) -> 9 Acetyl-CoA + AMP + 7 FADH2 + 8 H+ + 8 NADH + Diphosphate  (cytosol)

Subsystem: Fatty Acid Metabolism